Organism: Serpula lacrymans var. lacrymans S7.3. Proteins placed by automatic annotation (unreviewed entries).

Member: tRNA carboxymethyluridine synthase (EC 2.3.1.311). Genes: SERLA73DRAFT_113379 (F8Q802)
  uridine(34) in tRNA + acetyl-CoA + S-adenosyl-L-methionine + H2O = 5-(carboxymethyl)uridine(34) in tRNA + 5'-deoxyadenosine + L-methionine + CoA + 2 H(+) [RHEA:61020]
Other members. Genes: SERLA73DRAFT_27786 (F8PP93), SERLA73DRAFT_49584 (F8PP94), NCS6 (SERLA73DRAFT_176877, F8PQC8), URM1 (SERLA73DRAFT_179454, F8PSG9), SERLA73DRAFT_50627 (F8PSV8), NCS2 (SERLA73DRAFT_107665, F8PXJ6), UBA4 (SERLA73DRAFT_181808, F8PYS0), SERLA73DRAFT_182795 (F8Q106), SERLA73DRAFT_114364 (F8Q9Z6), SERLA73DRAFT_171391 (F8QB05)

Pathway: 5-methoxycarbonylmethyl-2-thiouridine-tRNA biosynthesis (trna modification) in Serpula lacrymans var. lacrymans S7.3.
